Lipoprotein biosynthesis (diacylglyceryl transfer) in Romboutsia maritimum

Class: Protein modification. Proteins placed by automatic annotation (unreviewed entries).

Member: phosphatidylglycerol--prolipoprotein diacylglyceryl transferase (EC 2.5.1.145). Genes: lgt (CHF27_001760, A0A371IWU7)
  L-cysteinyl-[prolipoprotein] + a 1,2-diacyl-sn-glycero-3-phospho-(1'-sn-glycerol) = an S-1,2-diacyl-sn-glyceryl-L-cysteinyl-[prolipoprotein] + sn-glycerol 1-phosphate + H(+) [RHEA:56712]
